Organism: Halomonas halmophila. Proteins placed by automatic annotation (unreviewed entries).

Member: acyl phosphate:glycerol-3-phosphate acyltransferase (EC 2.3.1.275). Genes: plsY (HHA01_03310, A0A4Y4F0J3)
  an acyl phosphate + sn-glycerol 3-phosphate = a 1-acyl-sn-glycero-3-phosphate + phosphate [RHEA:34075]
Member: phosphate acyltransferase (EC 2.3.1.274). Genes: plsX (HHA01_12010, A0A4Y4F2Z5)
  a fatty acyl-[ACP] + phosphate = an acyl phosphate + holo-[ACP] [RHEA:42292]

Pathway: phospholipid metabolism (lipid metabolism) in Halomonas halmophila.
